# RNA biosynthesis > DNA-dependent RNA polymerase complexes > RNA polymerase V complex > subunit NRPE2

Organism: Physcomitrium patens
Source: MapMan bin assignment (MapMan store resource 542)

Genes assigned to this bin (2):
- pp3c4_16140v3.1
- pp3c15_16480v3.1

Identifier: 15.1.5.2
Parent bin: RNA biosynthesis > DNA-dependent RNA polymerase complexes > RNA polymerase V complex
